Organism: Novosphingobium olei. Proteins placed by automatic annotation (unreviewed entries).

Sub-pathway: 1-deoxy-D-xylulose 5-phosphate from D-glyceraldehyde 3-phosphate and pyruvate
Step 1 of 1: 1-deoxy-D-xylulose-5-phosphate synthase (EC 2.2.1.7). Genes: dxs (HHL27_12830, A0A7Y0GA01)
  D-glyceraldehyde 3-phosphate + pyruvate + H(+) = 1-deoxy-D-xylulose 5-phosphate + CO2 [RHEA:12605]

Pathway: 1-deoxy-D-xylulose 5-phosphate biosynthesis (metabolic intermediate biosynthesis) in Novosphingobium olei.
